A KEGG organism pathway
Organism: Neophocaena asiaeorientalis asiaeorientalis (Yangtze finless porpoise) (Eukaryotes > Animals > Mammals > Artiodactyla)
The steps and any description are KEGG's general ones. This genome's genes are matched to them by orthology.

Interactions and regulation (reference wiring, genes placed by orthology)
* Key: -> activation, -| inhibition, => induced expression, =| repressed expression, --- binding, -+- dissociation, ..> indirect effect, -/- lost interaction, ... state change.
* RAC1 -> the complex of WASF1/WASF2/WASF3 + ABI1 + NCKAP1L/NCKAP1 + CYFIP1/CYFIP2 + BRK1/112393429 [C3ORF10]
* CYTH3 group (CYTH3, CYTH1, CYTH4, CYTH2) -> ARF6
* ARF6 -> ARF1/112410490 [ARF1_2]
* ARF1/112410490 [ARF1_2] -> the complex of WASF1/WASF2/WASF3 + ABI1 + NCKAP1L/NCKAP1 + CYFIP1/CYFIP2 + BRK1/112393429 [C3ORF10]
* ARHGEF1 -> RHOA; CDC42
* CDC42 -> ACTG1/ACTB (indirect effect)
* RHOA -> ACTG1/ACTB (indirect effect)
* WASF1/WASF2/WASF3 -> ACTR2 group (ACTR2, ACTR3, ACTR3B, ARPC5, ARPC5L, ARPC4, ARPC3, ARPC1A, ARPC1B, ARPC2)
* ACTR2 group -> ACTG1/ACTB
* MYO1B group (MYO1B, MYO1E, MYO1C, MYO1A, MYO1D, MYO1H, MYO1G, MYO1F, MYO5A, MYO5C, MYO5B, MYO6, MYO10, MYH9, MYH11, MYH10, MYH14) --- ACTG1/ACTB
* RAC1 -> WASF2
* WASF2 -> ACTR2 group
* F2 -> LPAR1 group (LPAR1, LPAR2, LPAR4, LPAR5, F2R)
* LPAR1 group -> GNA12/GNA13
* GNA12/GNA13 -> ARHGEF1/ARHGEF11/ARHGEF12
* ARHGEF1/ARHGEF11/ARHGEF12 -> RHOA
* RHOA -> ROCK1/ROCK2
* 1-Acyl-sn-glycerol 3-phosphate -> LPAR1 group
* NHERF1 -> EZR
* EZR -> RHOA (indirect effect)
* TUBA8 group (TUBA8, TUBAL3, 112394116 [TUBA], 112394117 [TUBA], 112411846 [TUBA], 112411848 [TUBA], 112412198 [TUBA], 112412208 [TUBA], 112412210 [TUBA]) -| ARHGEF2
* ARHGEF2 -> RHOA
* CDC42 -> WASL
* WASL -> ACTR2 group
* TUBB group (TUBB, TUBB4A, TUBB1, TUBB4B, TUBB6, 112393335 [TUBB], 112395264 [TUBB]) -| ARHGEF2
* IL1B -> IL1R1
* IL1R1 -> the complex of MYD88 + TIRAP
* PTPN6/PTPN11/112409948 [PTPN11] -| TRAF6
* TRAF6 -> the complex of TAB1/TAB2/TAB3 + MAP3K7
* the complex of TAB1/TAB2/TAB3 + MAP3K7 -> the complex of IKBKB + CHUK + IKBKG (phosphorylation)
* the complex of TAB1/TAB2/TAB3 + MAP3K7 -> MAPK3/MAPK1; MAPK8/MAPK10/MAPK9; MAPK12 group (MAPK12, MAPK11, MAPK14, MAPK13) (indirect effect)
* the complex of IKBKB + CHUK + IKBKG phosphorylates NFKBIA/NFKBIB
* NFKBIA/NFKBIB -+- the complex of RELA + NFKB1
* the complex of RELA + NFKB1 => TNF; IL1B; IL6; CXCL8
* MAPK8/MAPK10/MAPK9 -> FOS/JUN (phosphorylation)
* FOS/JUN => TNF; IL1B; IL6; CXCL8
* MAPK3/MAPK1 -> FOS/JUN (phosphorylation)
* MAPK12 group -> FOS/JUN (phosphorylation)
* NCK1/NCK2 -> WIPF1/WIPF2/WIPF3
* WIPF1/WIPF2/WIPF3 -> WASL
* Lipopolysaccharide -> TLR4
* TLR4 -> the complex of MYD88 + TIRAP
* TLR5 -> MYD88
* MYD88 -> IRAK1/IRAK4
* IRAK1/IRAK4 -> TRAF6
* RPS3 -> RELA
* TNF -> TNFRSF1A
* TNFRSF1A -> TRADD; the complex of FADD + TRADD
* TRADD -> TRAF2
* TRAF2 -> RIPK1
* RIPK1 -> the complex of TAB1/TAB2/TAB3 + MAP3K7
* the complex of FADD + TRADD -> CASP8
* CASP8 -> CASP3; CASP7
* GAPDH -> TRAF2
* TNFSF10 -> TNFRSF10A/112401433 [TNFRSF10A_B]
* TNFRSF10A/112401433 [TNFRSF10A_B] -> FADD
* FADD -> CASP8
* FASLG -> FAS
* FAS -> FADD
* TMBIM6 -| BAK1; BAX
* BAX -> CYCS group (CYCS, 112391536 [CYC], 112394162 [CYC], 112396438 [CYC], 112403640 [CYC], 112409526 [CYC], 112414113 [CYC]) (indirect effect)
* CYCS group -> CASP9
* CASP9 -> CASP3; CASP7
* BAK1 -> CYCS group (indirect effect)
* ABCF2 -| CASP9 (indirect effect)
* NLRP3 -> CASP1
* Lipopolysaccharide -> 112415742 [CASP4]
* 112415742 [CASP4] -> CASP1
* CASP1 -> IL18; IL1B

Genes
* GAPDH (112391848): glyceraldehyde-3-phosphate dehydrogenase [K00134; EC 1.2.1.12]
* F2 (112402070): prothrombin isoform X1 [K01313; EC 3.4.21.5]
* CASP1 (112415749): caspase 1 [K01370; EC 3.4.22.36]
* BAX (112415661): apoptosis regulator BAX [K02159]
* CASP3 (112409662): caspase-3 isoform X1 [K02187; EC 3.4.22.56]
* FADD (112402377): FAS-associated death domain protein [K02373]
* NFKB1 (112393728): nuclear factor NF-kappa-B p105 subunit isoform X1 [K02580]
* NFKBIB (112415362): NF-kappa-B inhibitor beta [K02581]
* RIPK1 (112395321): receptor-interacting serine\/threonine-protein kinase 1 [K02861; EC 2.7.11.1]
* RPS3 (112411110): small subunit ribosomal protein S3e [K02985]
* TNF (112395421): tumor necrosis factor [K03156]
* TNFRSF1A (112391694): tumor necrosis factor receptor superfamily member 1A [K03158]
* TRADD (112392222): tumor necrosis factor receptor type 1-associated DEATH domain protein [K03171]
* TRAF2 (112411269): TNF receptor-associated factor 2 [K03173; EC 2.3.2.27]
* TRAF6 (112404544): TNF receptor-associated factor 6 isoform X1 [K03175; EC 2.3.2.27]
* F2R (112391428): proteinase-activated receptor 1 [K03914]
* LPAR4 (112408422): lysophosphatidic acid receptor 4 [K04275]
* LPAR1 (112407853): lysophosphatidic acid receptor 1 [K04289]
* LPAR2 (112414774): lysophosphatidic acid receptor 2 [K04291]
* GNA12 (112412027): guanine nucleotide-binding protein subunit alpha-12 [K04346]
* MAPK3 (112399342): mitogen-activated protein kinase 3 [K04371; EC 2.7.11.24]
* MAPK1 (112412232): mitogen-activated protein kinase 1 [K04371; EC 2.7.11.24]
* FOS (112394907): proto-oncogene c-Fos [K04379]
* IL1R1 (112399067): interleukin-1 receptor type 1 isoform X1 [K04386]
* FASLG (112391613): tumor necrosis factor ligand superfamily member 6 [K04389]
* FAS (112399577): tumor necrosis factor receptor superfamily member 6 isoform X1 [K04390]
* RAC1 (112399896): ras-related C3 botulinum toxin substrate 1 [K04392]
* CDC42 (112414286): cell division control protein 42 homolog [K04393]
* 112415742: caspase 4 [K04394; EC 3.4.22.57, 3.4.22.64]
* CASP7 (112406937): caspase-7 isoform X1 [K04397; EC 3.4.22.60]
* CASP8 (112407903): caspase-8 isoform X1 [K04398; EC 3.4.22.61]
* CASP9 (112402819): caspase-9 [K04399; EC 3.4.22.62]
* TAB1 (112410769): TGF-beta-activated kinase 1 and MAP3K7-binding protein 1 isoform X1 [K04403]
* TAB2 (112401606): TGF-beta-activated kinase 1 and MAP3K7-binding protein 2 [K04404]
* PAK1 (112402658): serine/threonine-protein kinase PAK 1 isoform X1 [K04409; EC 2.7.11.1]
* PAK2 (112404283): serine/threonine-protein kinase PAK 2 [K04410; EC 2.7.11.1]
* MAP3K7 (112390747): mitogen-activated protein kinase kinase kinase 7 isoform X1 [K04427; EC 2.7.11.25]
* MAPK8 (112395723): mitogen-activated protein kinase 8 isoform X1 [K04440; EC 2.7.11.24]
* MAPK10 (112412478): mitogen-activated protein kinase 10 isoform X1 [K04440; EC 2.7.11.24]
* MAPK9 (112413113): mitogen-activated protein kinase 9 isoform X1 [K04440; EC 2.7.11.24]
* MAPK12 (112394646): mitogen-activated protein kinase 12 isoform X1 [K04441; EC 2.7.11.24]
* MAPK11 (112394700): mitogen-activated protein kinase 11 [K04441; EC 2.7.11.24]
* MAPK14 (112413792): mitogen-activated protein kinase 14 isoform X1 [K04441; EC 2.7.11.24]
* MAPK13 (112413934): mitogen-activated protein kinase 13 isoform X1 [K04441; EC 2.7.11.24]
* JUN (112407080): LOW QUALITY PROTEIN: transcription factor AP-1 [K04448]
* CHUK (112392983): inhibitor of nuclear factor kappa-B kinase subunit alpha isoform X1 [K04467; EC 2.7.11.10]
* RHOA (112395211): transforming protein RhoA [K04513]
* ROCK1 (112408295): rho-associated protein kinase 1 isoform X1 [K04514; EC 2.7.11.39]
* IL1B (112398981): interleukin-1 beta [K04519]
* GNA13 (112410234): guanine nucleotide-binding protein subunit alpha-13 [K04639]
* TNFSF10 (112396901): tumor necrosis factor ligand superfamily member 10 [K04721]
* 112401433: tumor necrosis factor receptor superfamily member 10B-like [K04722]
* TNFRSF10A (112401434): tumor necrosis factor receptor superfamily member 10A isoform X1 [K04722]
* MYD88 (112407416): myeloid differentiation primary response protein MyD88 [K04729]
* IRAK1 (112406760): interleukin-1 receptor-associated kinase 1 [K04730; EC 2.7.11.1]
* IRAK4 (112396652): interleukin-1 receptor-associated kinase 4 isoform X1 [K04733; EC 2.7.11.1]
* NFKBIA (112411167): NF-kappa-B inhibitor alpha [K04734]
* RELA (112402272): transcription factor p65 [K04735]
* TIRAP (112396829): toll/interleukin-1 receptor domain-containing adapter protein [K05403]
* IL6 (112395338): interleukin-6 [K05405]
* IL18 (112405739): interleukin 18 [K05482]
* BAIAP2 (112410439): BAI1-associated protein 2 [K05627]
* ACTG1 (112410217): actin, cytoplasmic 2 [K05692]
* ACTB (112412020): actin, cytoplasmic 1 [K05692]
* PTPN6 (112391683): tyrosine-protein phosphatase non-receptor type 6 [K05697; EC 3.1.3.48]
* TJP1 (112398291): tight junction protein 1 [K05701]
* FYN (112396968): tyrosine-protein kinase Fyn isoform X1 [K05703; EC 2.7.10.2]
* SRC (112398489): proto-oncogene tyrosine-protein kinase Src [K05704; EC 2.7.10.2]
* ITGB1 (112413437): integrin beta-1 isoform X1 [K05719]
* PAK3 (112411416): serine/threonine-protein kinase PAK 3 [K05733; EC 2.7.11.1]
* WASF2 (112414337): LOW QUALITY PROTEIN: wiskott-Aldrich syndrome protein family member 2 [K05748]
* CYFIP1 (112401185): cytoplasmic FMR1 interacting protein [K05749]
* CYFIP2 (112409809): cytoplasmic FMR1 interacting protein [K05749]
* NCKAP1L (112393970): NCK-associated protein 1 [K05750]
* NCKAP1 (112414379): NCK-associated protein 1 [K05750]
* 112393429: chromosome 3 open reading frame 10 [K05752]
* BRK1 (112412922): chromosome 3 open reading frame 10 [K05752]
* WASF1 (112396956): wiskott-Aldrich syndrome protein family member 1 [K05753]
* ARPC5 (112391203): actin-related protein 2/3 complex subunit 5 [K05754]
* ARPC5L (112411350): actin-related protein 2/3 complex subunit 5-like protein [K05754]
* ARPC4 (112412859): actin-related protein 2/3 complex subunit 4 [K05755]
* ARPC3 (112408814): actin-related protein 2/3 complex subunit 3 [K05756]
* ARPC1A (112400002): actin-related protein 2/3 complex subunit 1A [K05757]
* ARPC1B (112400003): actin-related protein 2/3 complex subunit 1B [K05757]
* ARPC2 (112411834): actin-related protein 2/3 complex subunit 2 [K05758]
* WASF3 (112406573): WAS protein family, member 3 [K06083]
* CLDN7 (112390399): claudin-7 [K06087]
* CLDN11 (112392351): claudin-11 [K06087]
* CLDN34 (112396040): LOW QUALITY PROTEIN: claudin-34 [K06087]
* CLDN16 (112396495): claudin-16 [K06087]
* CLDN1 (112396554): claudin-1 [K06087]
* CLDN19 (112399515): claudin-19 [K06087]
* CLDN15 (112400009): claudin-15 [K06087]
* CLDN4 (112401114): claudin-4 [K06087]
* CLDN3 (112401121): claudin-3 [K06087]
* CLDN20 (112401599): claudin-20 [K06087]
* CLDN2 (112402578): claudin-2 [K06087]
* CLDN18 (112403331): claudin-18 isoform X1 [K06087]
* CLDN8 (112404788): claudin-8 [K06087]
* CLDN17 (112404799): claudin-17 [K06087]
* CLDN25 (112405716): LOW QUALITY PROTEIN: putative claudin-25 [K06087]
* CLDN10 (112406494): claudin-10 isoform X1 [K06087]
* CLDN14 (112408599): claudin-14 isoform X1 [K06087]
* CLDN6 (112409535): claudin-6 [K06087]
* CLDN9 (112409536): claudin-9 [K06087]
* 112409671: claudin-22-like [K06087]
* CLDN5 (112412237): claudin-5 [K06087]
* CLDN23 (112413186): claudin-23 [K06087]
* CLDN12 (112413266): claudin-12 [K06087]
* OCLN (112407050): occludin [K06088]
* CTTN (112402429): src substrate cortactin [K06106]
* HCLS1 (112416022): hematopoietic lineage cell-specific protein [K06106]
* ABCF2 (112405910): ATP-binding cassette, subfamily F, member 2 [K06185]
* ABL1 (112411335): tyrosine-protein kinase ABL1 isoform X1 [K06619; EC 2.7.10.2]
* IKBKB (112413114): inhibitor of nuclear factor kappa-B kinase subunit beta isoform X1 [K07209; EC 2.7.11.10]
* IKBKG (112400454): NF-kappa-B essential modulator isoform X1 [K07210]
* PTPN11 (112397307): tyrosine-protein phosphatase non-receptor type 11 isoform X1 [K07293; EC 3.1.3.48]
* 112409948: tyrosine-protein phosphatase non-receptor type 11-like isoform X1 [K07293; EC 3.1.3.48]
* NCK1 (112400467): cytoplasmic protein NCK1 isoform X1 [K07365]
* TUBA8 (112391670): tubulin alpha-8 chain [K07374]
* 112394116: tubulin alpha-1B chain [K07374]
* 112394117: tubulin alpha-1C chain [K07374]
* TUBAL3 (112407547): tubulin alpha chain-like 3 [K07374]
* 112411846: tubulin alpha-4A chain [K07374]
* 112411848: tubulin alpha-1D chain-like [K07374]
* 112412198: tubulin alpha-3 chain [K07374]
* 112412208: LOW QUALITY PROTEIN: putative tubulin-like protein alpha-4B [K07374]
* 112412210: tubulin alpha-3 chain-like [K07374]
* 112393335: uncharacterized protein LOC112393335 [K07375]
* 112395264: tubulin beta-2B chain [K07375]
* TUBB (112395403): tubulin beta chain [K07375]
* TUBB4A (112400249): tubulin beta-4A chain isoform X1 [K07375]
* TUBB1 (112403082): tubulin beta-1 chain isoform X1 [K07375]
* TUBB4B (112411441): tubulin beta-4B chain [K07375]
* TUBB6 (112412254): tubulin beta-6 chain [K07375]
* ARHGEF12 (112411052): Rho guanine nucleotide exchange factor 12 [K07532]
* RAB1A (112404817): ras-related protein Rab-1A [K07874]
* 112410490: ADP-ribosylation factor 2 [K07937]
* ARF1 (112412968): ADP-ribosylation factor 1 [K07937]
* ARF6 (112390927): ADP-ribosylation factor 6 [K07941]
* EZR (112401657): ezrin [K08007]
* LPAR5 (112391757): lysophosphatidic acid receptor 5 [K08390]
* 112391536: cytochrome c 2 [K08738]
* 112394162: cytochrome c-like [K08738]
* 112396438: cytochrome c-like [K08738]
* 112403640: LOW QUALITY PROTEIN: cytochrome c-like [K08738]
* CYCS (112406320): cytochrome c [K08738]
* 112409526: cytochrome c-like [K08738]
* 112414113: LOW QUALITY PROTEIN: cytochrome c-like [K08738]
* CXCL8 (112405659): interleukin-8 [K10030]
* TLR4 (112411200): toll-like receptor 4 isoform X1 [K10160]
* TLR5 (112403131): toll-like receptor 5 [K10168]
* MYH9 (112398736): myosin-9 [K10352]
* MYH11 (112399225): myosin-11 isoform X1 [K10352]
* MYH10 (112401857): myosin-10 isoform X1 [K10352]
* MYH14 (112415471): myosin-14 isoform X1 [K10352]
* MYO1B (112392127): unconventional myosin-Ib isoform X1 [K10356]
* MYO1E (112393158): unconventional myosin-Ie [K10356]
* MYO1C (112393904): unconventional myosin-Ic isoform X1 [K10356]
* MYO1A (112394136): unconventional myosin-Ia [K10356]
* MYO1D (112394215): unconventional myosin-Id [K10356]
* MYO1H (112397304): unconventional myosin-Ih isoform X1 [K10356]
* MYO1G (112398396): unconventional myosin-Ig [K10356]
* MYO1F (112400134): unconventional myosin-If [K10356]
* MYO5A (112405784): myosin V [K10357]
* MYO5C (112405785): myosin V [K10357]
* MYO5B (112407469): myosin V [K10357]
* MYO6 (112390806): unconventional myosin-VI isoform X1 [K10358]
* 112390558: nucleolin [K11294]
* NUCLEOLIN (112396727): nucleolin [K11294]
* ARHGEF1 (112415367): Rho guanine nucleotide exchange factor 1 [K12330]
* ARHGEF11 (112401825): Rho guanine nucleotide exchange factor 11 [K12331]
* MYO10 (112397510): myosin X [K12559]
* ARHGEF2 (112401812): Rho guanine nucleotide exchange factor 2 [K12791]
* TAB3 (112398342): TAK1-binding protein 3 [K12793]
* NLRP3 (112406183): NACHT, LRR and PYD domains-containing protein 3 [K12800]
* NAIP (112407032): baculoviral IAP repeat-containing protein 1 [K12807]
* NHERF1 (112410456): sodium/hydrogen exchange regulatory cofactor NHE-RF1 [K13365]
* SEC24C (112396767): protein transport protein SEC24 [K14007]
* SEC24B (112397679): protein transport protein SEC24 [K14007]
* SEC24D (112399499): protein transport protein SEC24 [K14007]
* SEC24A (112404363): protein transport protein SEC24 [K14007]
* BAK1 (112414038): bcl-2 homologous antagonist/killer isoform X1 [K14021]
* ACTR2 (112404849): actin-related protein 2 [K17260]
* ROCK2 (112394771): rho-associated protein kinase 2 isoform X1 [K17388; EC 2.7.11.39]
* CYTH3 (112399897): cytohesin-3 [K18441]
* CYTH1 (112410537): cytohesin-1 isoform X1 [K18441]
* CYTH4 (112410847): cytohesin-4 isoform X1 [K18441]
* CYTH2 (112415321): cytohesin-2 [K18441]
* ACTR3 (112392689): actin-related protein 3 [K18584]
* ACTR3B (112395768): actin-related protein 3B isoform X1 [K18584]
* WIPF1 (112391476): WAS/WASL-interacting protein [K19475]
* WIPF2 (112399222): WAS/WASL-interacting protein [K19475]
* WIPF3 (112406328): WAS/WASL-interacting protein [K19475]
* NCK2 (112399026): cytoplasmic protein NCK2 [K19862]
* BAIAP2L1 (112399993): BAI1-associated protein 2-like protein 1 [K20127]
* TMED10 (112394872): p24 family protein delta-1 [K20352]
* TMBIM6 (112394089): Bax inhibitor 1 [K21889]
* WASL (112408205): neural Wiskott-Aldrich syndrome protein [K23612]
* ABI1 (112397953): abl interactor 1 [K23649]

Name of this pathway: Pathogenic Escherichia coli infection - Neophocaena asiaeorientalis asiaeorientalis (Yangtze finless porpoise)
KEGG pathway nasi05130
Class: Human Diseases > Infectious disease: bacterial
